Base excision repair - Cydia strobilella (spruce-seed moth)
KEGG pathway cstb03410
Organism: Cydia strobilella (spruce-seed moth) (Eukaryotes > Animals > Insects > Lepidoptera)
Derived from the reference map by orthology, which does not show that the pathway is active here.
Class: Genetic Information Processing > Replication and repair

Base excision repair (BER) is the predominant DNA damage repair pathway for the processing of small base lesions, derived from oxidation and alkylation damages. BER is normally defined as DNA repair initiated by lesion-specific DNA glycosylases and completed by either of the two sub-pathways: short-patch BER where only one nucleotide is replaced and long-patch BER where 2-13 nucleotides are replaced. Each sub-pathway of BER relies on the formation of protein complexes that assemble at the site of the DNA lesion and facilitate repair in a coordinated fashion. This process of complex formation appears to provide an increase in specificity and efficiency to the BER pathway, thereby facilitating the maintenance of genome integrity by preventing the accumulation of highly toxic repair intermediates.

Genes:
  DNApol-epsilon255 (134748277): DNA polymerase epsilon catalytic subunit 1 [K02324; EC 2.7.7.7]
  DNApol-epsilon58 (134753996): DNA polymerase epsilon subunit 2 [K02325; EC 2.7.7.7]
  Chrac-14 (134751794): DNA polymerase epsilon subunit 3 [K02326; EC 2.7.7.7]
  PolD1 (134742153): DNA polymerase delta catalytic subunit [K02327; EC 2.7.7.7]
  PolD2 (134745142): DNA polymerase delta subunit 2 [K02328]
  134744431: DNA polymerase beta-like [K02330; EC 2.7.7.7, 4.2.99.-]
  tam (134747413): DNA polymerase subunit gamma-1, mitochondrial [K02332; EC 2.7.7.7]
  DNApol-gamma35 (134744243): DNA polymerase gamma 2 [K02333]
  134750451: DNA polymerase delta subunit 3 [K03504]
  PolE4 (134743072): DNA polymerase epsilon subunit 4 [K03506; EC 2.7.7.7]
  Ogg1 (134750400): N-glycosylase/DNA lyase [K03660; EC 3.2.2.-, 4.2.99.18]
  Fen1 (134751115): flap endonuclease-1 [K04799; EC 3.1.-.-]
  PCNA (134743260): proliferating cell nuclear antigen [K04802]
  134745000: poly(ADP-ribose) glycohydrolase-like [K07759; EC 3.2.1.143]
  134745168: poly(ADP-ribose) glycohydrolase-like [K07759; EC 3.2.1.143]
  134754832: uncharacterized protein LOC134754832 [K07759; EC 3.2.1.143]
  PNKP (134746063): uncharacterized protein F21D5.5 [K08073; EC 3.1.3.32, 2.7.1.78]
  DNAlig1 (134750951): DNA ligase 1 [K10747; EC 6.5.1.1, 6.5.1.6, 6.5.1.7]
  Gnf1 (134754178): replication factor C subunit 1 [K10754]
  134754903: replication factor C subunit 4 [K10755]
  RfC3 (134746145): replication factor C subunit 5 isoform X1 [K10756]
  Rrp1 (134741662): recombination repair protein 1 [K10771; EC 3.1.11.2]
  DNAlig3 (134752301): DNA ligase 3 [K10776; EC 6.5.1.1]
  Smug (134748119): single-strand selective monofunctional uracil DNA glycosylase [K10800; EC 3.2.2.-]
  134750219: methyl-CpG-binding domain protein 4 [K10801; EC 3.2.2.-]
  Dsp1 (134741672): high mobility group protein B1 [K10802]
  XRCC1 (134747561): DNA-repair protein XRCC1 [K10803]
  gkt (134751990): tyrosyl-DNA phosphodiesterase 1 [K10862; EC 3.1.4.-]
  Aptx (134745267): aprataxin [K10863; EC 3.6.1.70, 3.6.1.71, 3.6.1.72]
  Tdg (134751507): trithorax group protein osa isoform X1 [K20813; EC 3.2.2.29]
  Parp1 (134742934): poly [ADP-ribose] polymerase [K24070; EC 2.4.2.30]
